Pathway: Fatty acid degradation - Ramlibacter tataouinensis
KEGG pathway rta00071
Organism: Ramlibacter tataouinensis (Prokaryotes > Bacteria > Betaproteobacteria > Ramlibacter)
Genes are placed on KEGG's reference pathway by orthology. The organism may not use every step.
Class: Metabolism > Lipid metabolism

## beta-Oxidation (module M00087, complete in this genome)
1) Palmitoyl-CoA => trans-Hexadec-2-enoyl-CoA. Palmitoyl-CoA + FAD <=> trans-Hexadec-2-enoyl-CoA + FADH2 (R01279, EC 1.3.8.7). Catalysed by acyl-CoA dehydrogenase: Rta_06620, Rta_14140, Rta_14210, Rta_16630, Rta_22080.
2) trans-Hexadec-2-enoyl-CoA <=> (S)-3-Hydroxyhexadecanoyl-CoA. (S)-3-Hydroxyhexadecanoyl-CoA <=> trans-Hexadec-2-enoyl-CoA + H2O (R04738, EC 4.2.1.17). Catalysed by enoyl-CoA hydratase: Rta_34370.
3) (S)-3-Hydroxyhexadecanoyl-CoA <=> 3-Oxopalmitoyl-CoA. (S)-3-Hydroxyhexadecanoyl-CoA + NAD+ <=> 3-Oxopalmitoyl-CoA + NADH + H+ (R04737, EC 1.1.1.35). Catalysed by 3-hydroxyacyl-CoA dehydrogenase: Rta_09140, Rta_20050.
4) 3-Oxopalmitoyl-CoA <=> Tetradecanoyl-CoA + Acetyl-CoA. Tetradecanoyl-CoA + Acetyl-CoA <=> CoA + 3-Oxopalmitoyl-CoA (R03991, EC 2.3.1.16). Catalysed by acetyl-CoA acyltransferase: fadA (Rta_09150), Rta_20040.
5) Tetradecanoyl-CoA => trans-Tetradec-2-enoyl-CoA. Tetradecanoyl-CoA + FAD <=> trans-Tetradec-2-enoyl-CoA + FADH2 (R03990, EC 1.3.8.7). Catalysed by acyl-CoA dehydrogenase: Rta_06620, Rta_14140, Rta_14210, Rta_16630, Rta_22080.
6) trans-Tetradec-2-enoyl-CoA <=> (S)-3-Hydroxytetradecanoyl-CoA. (S)-3-Hydroxytetradecanoyl-CoA <=> trans-Tetradec-2-enoyl-CoA + H2O (R04740, EC 4.2.1.17). Catalysed by enoyl-CoA hydratase: Rta_34370.
7) (S)-3-Hydroxytetradecanoyl-CoA <=> 3-Oxotetradecanoyl-CoA. (S)-3-Hydroxytetradecanoyl-CoA + NAD+ <=> 3-Oxotetradecanoyl-CoA + NADH (R04739, EC 1.1.1.35). Catalysed by 3-hydroxyacyl-CoA dehydrogenase: Rta_09140, Rta_20050.
8) 3-Oxotetradecanoyl-CoA <=> Lauroyl-CoA + Acetyl-CoA. Lauroyl-CoA + Acetyl-CoA <=> CoA + 3-Oxotetradecanoyl-CoA (R03858, EC 2.3.1.16). Catalysed by acetyl-CoA acyltransferase: fadA, Rta_20040.
9) Lauroyl-CoA => 2-trans-Dodecenoyl-CoA. Lauroyl-CoA + FAD <=> 2-trans-Dodecenoyl-CoA + FADH2 (R03857, EC 1.3.8.7). Catalysed by acyl-CoA dehydrogenase: Rta_06620, Rta_14140, Rta_14210, Rta_16630, Rta_22080.
10) 2-trans-Dodecenoyl-CoA <=> (S)-3-Hydroxydodecanoyl-CoA. (S)-3-Hydroxydodecanoyl-CoA <=> 2-trans-Dodecenoyl-CoA + H2O (R04170, EC 4.2.1.17). Catalysed by enoyl-CoA hydratase: Rta_34370.
11) (S)-3-Hydroxydodecanoyl-CoA <=> 3-Oxododecanoyl-CoA. (S)-3-Hydroxydodecanoyl-CoA + NAD+ <=> 3-Oxododecanoyl-CoA + NADH + H+ (R04741, EC 1.1.1.35). Catalysed by 3-hydroxyacyl-CoA dehydrogenase: Rta_09140, Rta_20050.
12) 3-Oxododecanoyl-CoA <=> Decanoyl-CoA + Acetyl-CoA. Decanoyl-CoA + Acetyl-CoA <=> CoA + 3-Oxododecanoyl-CoA (R04742, EC 2.3.1.16). Catalysed by acetyl-CoA acyltransferase: fadA, Rta_20040.
13) Decanoyl-CoA => trans-Dec-2-enoyl-CoA. Decanoyl-CoA + FAD <=> trans-Dec-2-enoyl-CoA + FADH2 (R04754, EC 1.3.8.7). Catalysed by acyl-CoA dehydrogenase: Rta_06620, Rta_14140, Rta_14210, Rta_16630, Rta_22080.
14) trans-Dec-2-enoyl-CoA <=> (S)-Hydroxydecanoyl-CoA. (S)-Hydroxydecanoyl-CoA <=> trans-Dec-2-enoyl-CoA + H2O (R04744, EC 4.2.1.17). Catalysed by enoyl-CoA hydratase: Rta_34370.
15) (S)-Hydroxydecanoyl-CoA <=> 3-Oxodecanoyl-CoA. (S)-Hydroxydecanoyl-CoA + NAD+ <=> 3-Oxodecanoyl-CoA + NADH + H+ (R04743, EC 1.1.1.35). Catalysed by 3-hydroxyacyl-CoA dehydrogenase: Rta_09140, Rta_20050.
16) 3-Oxodecanoyl-CoA <=> Octanoyl-CoA + Acetyl-CoA. Octanoyl-CoA + Acetyl-CoA <=> CoA + 3-Oxodecanoyl-CoA (R03778, EC 2.3.1.16). Catalysed by acetyl-CoA acyltransferase: fadA, Rta_20040.
17) Octanoyl-CoA => trans-Oct-2-enoyl-CoA. Octanoyl-CoA + FAD <=> trans-Oct-2-enoyl-CoA + FADH2 (R03777, EC 1.3.8.7). Catalysed by acyl-CoA dehydrogenase: Rta_06620, Rta_14140, Rta_14210, Rta_16630, Rta_22080.
18) trans-Oct-2-enoyl-CoA <=> (S)-3-Hydroxyoctanoyl-CoA. (S)-3-Hydroxyoctanoyl-CoA <=> trans-Oct-2-enoyl-CoA + H2O (R04746, EC 4.2.1.17). Catalysed by enoyl-CoA hydratase: Rta_34370.
19) (S)-3-Hydroxyoctanoyl-CoA <=> 3-Oxooctanoyl-CoA. (S)-3-Hydroxyoctanoyl-CoA + NAD+ <=> 3-Oxooctanoyl-CoA + NADH + H+ (R04745, EC 1.1.1.35). Catalysed by 3-hydroxyacyl-CoA dehydrogenase: Rta_09140, Rta_20050.
20) 3-Oxooctanoyl-CoA <=> Hexanoyl-CoA + Acetyl-CoA. Hexanoyl-CoA + Acetyl-CoA <=> CoA + 3-Oxooctanoyl-CoA (R04747, EC 2.3.1.16). Catalysed by acetyl-CoA acyltransferase: fadA, Rta_20040.
21) Hexanoyl-CoA => trans-Hex-2-enoyl-CoA. Hexanoyl-CoA + FAD <=> trans-Hex-2-enoyl-CoA + FADH2 (R04751, EC 1.3.8.1, 1.3.8.7). Catalysed by butyryl-CoA dehydrogenase: Rta_05720; acyl-CoA dehydrogenase: Rta_06620, Rta_14140, Rta_14210, Rta_16630, Rta_22080.
22) trans-Hex-2-enoyl-CoA <=> (S)-Hydroxyhexanoyl-CoA. (S)-Hydroxyhexanoyl-CoA <=> trans-Hex-2-enoyl-CoA + H2O (R04749, EC 4.2.1.17). Catalysed by enoyl-CoA hydratase: Rta_34370.
23) (S)-Hydroxyhexanoyl-CoA <=> 3-Oxohexanoyl-CoA. (S)-Hydroxyhexanoyl-CoA + NAD+ <=> 3-Oxohexanoyl-CoA + NADH + H+ (R04748, EC 1.1.1.35). Catalysed by 3-hydroxyacyl-CoA dehydrogenase: Rta_09140, Rta_20050.
24) 3-Oxohexanoyl-CoA <=> Butanoyl-CoA + Acetyl-CoA. Acetyl-CoA + Butanoyl-CoA <=> CoA + 3-Oxohexanoyl-CoA (R01177, EC 2.3.1.16, 2.3.1.9). Catalysed by acetyl-CoA C-acetyltransferase: Rta_05680, Rta_18100, Rta_20040; acetyl-CoA acyltransferase: fadA, Rta_20040.
25) Butanoyl-CoA => Crotonoyl-CoA. Butanoyl-CoA + FAD <=> FADH2 + Crotonoyl-CoA (R01175, EC 1.3.8.1, 1.3.8.7). Catalysed by butyryl-CoA dehydrogenase: Rta_05720; acyl-CoA dehydrogenase: Rta_06620, Rta_14140, Rta_14210, Rta_16630, Rta_22080.
26) Crotonoyl-CoA <=> (S)-3-Hydroxybutanoyl-CoA. (S)-3-Hydroxybutanoyl-CoA <=> Crotonoyl-CoA + H2O (R03026, EC 4.2.1.17). Catalysed by enoyl-CoA hydratase: Rta_34370.
27) (S)-3-Hydroxybutanoyl-CoA <=> Acetoacetyl-CoA. (S)-3-Hydroxybutanoyl-CoA + NAD+ <=> Acetoacetyl-CoA + NADH + H+ (R01975, EC 1.1.1.35). Catalysed by 3-hydroxyacyl-CoA dehydrogenase: Rta_09140, Rta_20050.
28) Acetoacetyl-CoA <=> Acetyl-CoA. 2 Acetyl-CoA <=> CoA + Acetoacetyl-CoA (R00238, EC 2.3.1.16, 2.3.1.9). Catalysed by acetyl-CoA C-acetyltransferase: Rta_05680, Rta_18100, Rta_20040; acetyl-CoA acyltransferase: fadA, Rta_20040.

## Further reactions
  Hexadecanoic acid <=> Palmitoyl-CoA. ATP + Hexadecanoic acid + CoA <=> AMP + Palmitoyl-CoA + Diphosphate (R01280, EC 6.2.1.3). Catalysed by long-chain-fatty-acid---CoA ligase: Rta_02130, Rta_04180, Rta_05450, Rta_34930.
  Glutaryl-CoA => Crotonoyl-CoA. Glutaryl-CoA + FAD <=> FADH2 + Crotonoyl-CoA + CO2 (R02487, EC 1.3.8.6). Catalysed by glutaryl-CoA dehydrogenase: gcdH (Rta_04870), gcdH (Rta_18180).
  Primary alcohol <=> Aldehyde. Primary alcohol + NAD+ <=> Aldehyde + NADH + H+ (R00623, EC 1.1.1.1). Catalysed by S-(hydroxymethyl)glutathione dehydrogenase / alcohol dehydrogenase: adhC (Rta_01030), Rta_01070.
  Aldehyde <=> Fatty acid. Aldehyde + NAD+ + H2O <=> Fatty acid + NADH + H+ (R00631, EC 1.2.1.3). Catalysed by aldehyde dehydrogenase (NAD+): Rta_23090.

## Modules complete in this genome
  beta-Oxidation, acyl-CoA synthesis (M00086)
  beta-Oxidation (M00087)
